Organism: Aureimonas flava. Proteins placed by automatic annotation (unreviewed entries).

Other members. Genes: puuE (D3218_12565, A0A3A1WKY0)

Pathway: urate degradation (purine metabolism) in Aureimonas flava.
